Homologous recombination - Apteryx rowi (Okarito brown kiwi)
KEGG pathway arow03440
Organism: Apteryx rowi (Okarito brown kiwi) (Eukaryotes > Animals > Birds > Palaeognathae)
The steps and any description are KEGG's general ones. This genome's genes are matched to them by orthology.
Class: Genetic Information Processing > Replication and repair

Homologous recombination (HR) is essential for the accurate repair of DNA double-strand breaks (DSBs), potentially lethal lesions. HR takes place in the late S-G2 phase of the cell cycle and involves the generation of a single-stranded region of DNA, followed by strand invasion, formation of a Holliday junction, DNA synthesis using the intact strand as a template, branch migration and resolution. It is investigated that RecA/Rad51 family proteins play a central role. The breast cancer susceptibility protein Brca2 and the RecQ helicase BLM (Bloom syndrome mutated) are tumor suppressors that maintain genome integrity, at least in part, through HR.

Interactions and regulation (reference wiring, genes placed by orthology)
* ATM phosphorylates BRCA1.
* BRCA1 binds BRIP1, BARD1, RBBP8, PALB2 and ABRAXAS1.
* BRCA1 is linked to BRCA2 (relation type not given).
* RBBP8 binds MRE11.
* BRIP1 binds TOPBP1.
* PALB2 binds BRCA2.
* RAD50 binds MRE11 and RBBP8.
* RAD50 is linked to NBN (relation type not given).
* BABAM1 binds BABAM2, BRCC3 and ABRAXAS1.
* BABAM1 is linked to UIMC1 (relation type not given).
* SYCP3 inhibits BRCA2.

Genes
* SSBP1 (112974701): single-stranded DNA-binding protein, mitochondrial isoform X1 [K03111]
* RAD50 (112964884): DNA repair protein RAD50 [K10866; EC 3.6.-.-]
* MRE11 (112969050): double-strand break repair protein MRE11 isoform X1 [K10865]
* NBN (112964074): nibrin isoform X1 [K10867]
* ATM (112967802): serine-protein kinase ATM isoform X1 [K04728; EC 2.7.11.1]
* BRCA1 (112968743): breast cancer type 1 susceptibility protein isoform X1 [K10605; EC 2.3.2.27]
* BARD1 (112976572): BRCA1-associated RING domain protein 1 [K10683]
* RBBP8 (112962455): DNA endonuclease RBBP8 [K20773; EC 3.1.-.-]
* BRIP1 (112968789): Fanconi anemia group J protein isoform X1 [K15362; EC 5.6.2.3]
* TOPBP1 (112977965): DNA topoisomerase 2-binding protein 1 isoform X1 [K10728]
* ABRAXAS1 (112970689): BRCA1-A complex subunit Abraxas 1 isoform X1 [K20774]
* UIMC1 (112964683): BRCA1-A complex subunit RAP80 isoform X1 [K20775]
* BABAM1 (112965673): BRISC and BRCA1-A complex member 1 [K20776]
* BABAM2 (112962900): BRISC and BRCA1-A complex member 2 isoform X1 [K12173]
* BRCC3 (112966276): lys-63-specific deubiquitinase BRCC36 [K11864; EC 3.4.19.-]
* PALB2 (112975543): partner and localizer of BRCA2 isoform X1 [K10897]
* BRCA2 (112976488): breast cancer type 2 susceptibility protein [K08775]
* SYCP3 (112974686): synaptonemal complex protein 3 isoform X1 [K19528]
* RPA1 (112960719): replication protein A 70 kDa DNA-binding subunit isoform X1 [K07466]
* RPA2 (112971199): replication protein A 32 kDa subunit [K10739]
* RPA3 (112977554): replication protein A 14 kDa subunit [K10740]
* RAD51 (112969658): DNA repair protein RAD51 homolog 1 [K04482]
* RAD52 (112968307): DNA repair protein RAD52 homolog isoform X1 [K10873]
* 112963681: DNA repair protein RAD51 homolog 2-like [K10869]
* RAD51B (112975008): DNA repair protein RAD51 homolog 2 isoform X1 [K10869]
* RAD51C (112968797): DNA repair protein RAD51 homolog 3 isoform X1 [K10870]
* RAD51D (112965053): DNA repair protein RAD51 homolog 4 [K10871]
* XRCC2 (112978284): DNA repair protein XRCC2 isoform X1 [K10879]
* XRCC3 (112972661): DNA repair protein XRCC3 isoform X1 [K10880]
* RAD54L (112975947): DNA repair and recombination protein RAD54-like isoform X1 [K10875; EC 5.6.2.-]
* RAD54B (112973307): DNA repair and recombination protein RAD54B isoform X1 [K10877; EC 5.6.2.-]
* POLD2 (112971250): DNA polymerase delta subunit 2 [K02328]
* POLD3 (112972588): DNA polymerase delta subunit 3 isoform X1 [K03504]
* BLM (112963577): Bloom syndrome protein isoform X1 [K10901; EC 5.6.2.4]
* TOP3B (112978415): DNA topoisomerase 3-beta-1 isoform X1 [K03165; EC 5.6.2.1]
* TOP3A (112974297): DNA topoisomerase 3-alpha [K03165; EC 5.6.2.1]
* EME1 (112977719): crossover junction endonuclease EME1 [K10882; EC 3.1.22.-]
